Organism: Actinomadura latina. Proteins placed by automatic annotation (unreviewed entries).

Member: phosphate acyltransferase (EC 2.3.1.274). Genes: plsX (HGB48_11125, A0A846YZS7), plsX (HGB48_28925, A0A846ZB34)
  a fatty acyl-[ACP] + phosphate = an acyl phosphate + holo-[ACP] [RHEA:42292]
Other members. Genes: HGB48_15175 (A0A846Z2Y4)

Pathway: phospholipid metabolism (lipid metabolism) in Actinomadura latina.
